Aminoacyl-tRNA biosynthesis - Terriglobus roseus
KEGG pathway trs00970
Organism: Terriglobus roseus (Prokaryotes > Bacteria > Acidobacteriota > Terriglobus)
Genes are placed on KEGG's reference pathway by orthology. The organism may not use every step.
Class: Genetic Information Processing > Translation

[Reactions]
  L-Tyrosine => L-Tyrosyl-tRNA(Tyr). ATP + L-Tyrosine + tRNA(Tyr) <=> AMP + Diphosphate + L-Tyrosyl-tRNA(Tyr) (R02918, EC 6.1.1.1). Catalysed by tyrosyl-tRNA synthetase: Terro_4039.
  L-Alanine => L-Alanyl-tRNA. ATP + L-Alanine + tRNA(Ala) <=> AMP + Diphosphate + L-Alanyl-tRNA (R03038, EC 6.1.1.7). Catalysed by alanyl-tRNA synthetase: Terro_0624, Terro_0757.
  L-Arginine => L-Arginyl-tRNA(Arg). ATP + L-Arginine + tRNA(Arg) <=> AMP + Diphosphate + L-Arginyl-tRNA(Arg) (R03646, EC 6.1.1.19). Catalysed by arginyl-tRNA synthetase: Terro_1438.
  L-Asparagine => L-Asparaginyl-tRNA(Asn). ATP + L-Asparagine + tRNA(Asn) <=> AMP + Diphosphate + L-Asparaginyl-tRNA(Asn) (R03648, EC 6.1.1.22). Catalysed by asparaginyl-tRNA synthetase: Terro_3957.
  L-Asparaginyl-tRNA(Asn) => L-Aspartyl-tRNA(Asn). L-Asparaginyl-tRNA(Asn) + L-Glutamate + Orthophosphate + ADP <=> L-Aspartyl-tRNA(Asn) + L-Glutamine + ATP + H2O (R04212, EC 6.3.5.6). Catalysed by aspartyl-tRNA(Asn)/glutamyl-tRNA(Gln) amidotransferase subunit A: Terro_0675, Terro_2730; aspartyl-tRNA(Asn)/glutamyl-tRNA(Gln) amidotransferase subunit B: Terro_3939; aspartyl-tRNA(Asn)/glutamyl-tRNA(Gln) amidotransferase subunit C: Terro_0674.
  L-Cysteine => L-Cysteinyl-tRNA(Cys). ATP + L-Cysteine + tRNA(Cys) <=> AMP + Diphosphate + L-Cysteinyl-tRNA(Cys) (R03650, EC 6.1.1.16). Catalysed by cysteinyl-tRNA synthetase: Terro_0667.
  Glutaminyl-tRNA => L-Glutamyl-tRNA(Gln). Glutaminyl-tRNA + L-Glutamate + Orthophosphate + ADP <=> L-Glutamyl-tRNA(Gln) + L-Glutamine + ATP + H2O (R03905, EC 6.3.5.7). Catalysed by aspartyl-tRNA(Asn)/glutamyl-tRNA(Gln) amidotransferase subunit A: Terro_0675, Terro_2730; aspartyl-tRNA(Asn)/glutamyl-tRNA(Gln) amidotransferase subunit B: Terro_3939; aspartyl-tRNA(Asn)/glutamyl-tRNA(Gln) amidotransferase subunit C: Terro_0674.
  Glycine => Glycyl-tRNA(Gly). ATP + Glycine + tRNA(Gly) <=> AMP + Diphosphate + Glycyl-tRNA(Gly) (R03654, EC 6.1.1.14). Catalysed by glycyl-tRNA synthetase alpha chain: Terro_2766; glycyl-tRNA synthetase beta chain: Terro_2765.
  L-Histidine => L-Histidyl-tRNA(His). ATP + L-Histidine + tRNA(His) <=> AMP + Diphosphate + L-Histidyl-tRNA(His) (R03655, EC 6.1.1.21). Catalysed by histidyl-tRNA synthetase: Terro_4101.
  L-Isoleucine => L-Isoleucyl-tRNA(Ile). ATP + L-Isoleucine + tRNA(Ile) <=> AMP + Diphosphate + L-Isoleucyl-tRNA(Ile) (R03656, EC 6.1.1.5). Catalysed by isoleucyl-tRNA synthetase: Terro_1902.
  L-Leucine => L-Leucyl-tRNA. ATP + L-Leucine + tRNA(Leu) <=> AMP + Diphosphate + L-Leucyl-tRNA (R03657, EC 6.1.1.4). Catalysed by leucyl-tRNA synthetase: Terro_2726.
  L-Lysine => L-Lysyl-tRNA. ATP + L-Lysine + tRNA(Lys) <=> AMP + Diphosphate + L-Lysyl-tRNA (R03658, EC 6.1.1.6). Catalysed by lysyl-tRNA synthetase, class II: Terro_1560.
  L-Methionine => L-Methionyl-tRNA. ATP + L-Methionine + tRNA(Met) <=> AMP + Diphosphate + L-Methionyl-tRNA (R03659, EC 6.1.1.10). Catalysed by methionyl-tRNA synthetase: Terro_1378.
  L-Methionyl-tRNA + 10-Formyltetrahydrofolate <=> Tetrahydrofolate + N-Formylmethionyl-tRNA (R03940, EC 2.1.2.9). Catalysed by methionyl-tRNA formyltransferase: Terro_0762.
  L-Phenylalanine => L-Phenylalanyl-tRNA(Phe). ATP + L-Phenylalanine + tRNA(Phe) <=> AMP + Diphosphate + L-Phenylalanyl-tRNA(Phe) (R03660, EC 6.1.1.20). Catalysed by phenylalanyl-tRNA synthetase alpha chain: Terro_0657; phenylalanyl-tRNA synthetase beta chain: Terro_0658.
  L-Proline => L-Prolyl-tRNA(Pro). ATP + L-Proline + tRNA(Pro) <=> AMP + Diphosphate + L-Prolyl-tRNA(Pro) (R03661, EC 6.1.1.15). Catalysed by prolyl-tRNA synthetase: Terro_0744.
  L-Serine => L-Seryl-tRNA(Ser). ATP + L-Serine + tRNA(Ser) <=> AMP + Diphosphate + L-Seryl-tRNA(Ser) (R03662, EC 6.1.1.11). Catalysed by seryl-tRNA synthetase: Terro_3417.
  L-Threonine => L-Threonyl-tRNA(Thr). ATP + L-Threonine + tRNA(Thr) <=> AMP + Diphosphate + L-Threonyl-tRNA(Thr) (R03663, EC 6.1.1.3). Catalysed by threonyl-tRNA synthetase: Terro_4353.
  L-Tryptophan => L-Tryptophanyl-tRNA(Trp). ATP + L-Tryptophan + tRNA(Trp) <=> AMP + Diphosphate + L-Tryptophanyl-tRNA(Trp) (R03664, EC 6.1.1.2). Catalysed by tryptophanyl-tRNA synthetase: Terro_3350.
  L-Valine => L-Valyl-tRNA(Val). ATP + L-Valine + tRNA(Val) <=> AMP + Diphosphate + L-Valyl-tRNA(Val) (R03665, EC 6.1.1.9). Catalysed by valyl-tRNA synthetase: Terro_1021.
  L-Aspartate => L-Aspartyl-tRNA(Asp). tRNA(Asp) + L-Aspartate + ATP <=> L-Aspartyl-tRNA(Asp) + Diphosphate + AMP (R05577, EC 6.1.1.12). Catalysed by aspartyl-tRNA synthetase: Terro_4006.
  L-Glutamate => L-Glutamyl-tRNA(Glu). tRNA(Glu) + L-Glutamate + ATP <=> L-Glutamyl-tRNA(Glu) + Diphosphate + AMP (R05578, EC 6.1.1.17). Catalysed by glutamyl-tRNA synthetase: Terro_0460, Terro_0728.
  L-Serine => L-Seryl-tRNA(Sec). ATP + L-Serine + tRNA(Sec) <=> AMP + Diphosphate + L-Seryl-tRNA(Sec) (R08218, EC 6.1.1.11). Catalysed by seryl-tRNA synthetase: Terro_3417.
  L-Seryl-tRNA(Sec) => L-Selenocysteinyl-tRNA(Sec). L-Seryl-tRNA(Sec) + Selenophosphoric acid <=> L-Selenocysteinyl-tRNA(Sec) + Orthophosphate (R08219, EC 2.9.1.1). Catalysed by L-seryl-tRNA(Ser) seleniumtransferase: Terro_2012, Terro_2378.

[Other genes on the map]
  Terro_0410: tRNA-Ala [K14218]
  Terro_0756: tRNA-Ala [K14218]
  Terro_0824: tRNA-Ala [K14218]
  Terro_1754: tRNA-Ala [K14218]
  Terro_0425: tRNA-Arg [K14219]
  Terro_1093: tRNA-Arg [K14219]
  Terro_1623: tRNA-Arg [K14219]
  Terro_3671: tRNA-Arg [K14219]
  Terro_2959: tRNA-Asn [K14220]
  Terro_3205: tRNA-Asn [K14220]
  Terro_2139: tRNA-Asp [K14221]
  Terro_2503: tRNA-Asp [K14221]
  Terro_0203: tRNA-Cys [K14222]
  Terro_1789: tRNA-Cys [K14222]
  Terro_0536: tRNA-Gln [K14223]
  Terro_2224: tRNA-Gln [K14223]
  Terro_2588: tRNA-Gln [K14223]
  Terro_1881: tRNA-Glu [K14224]
  Terro_3375: tRNA-Glu [K14224]
  Terro_0749: tRNA-Gly [K14225]
  Terro_0910: tRNA-Gly [K14225]
  Terro_1790: tRNA-Gly [K14225]
  Terro_0437: tRNA-His [K14226]
  Terro_0823: tRNA-Ile [K14227]
  Terro_1753: tRNA-Ile [K14227]
  Terro_0637: tRNA-Leu [K14228]
  Terro_1921: tRNA-Leu [K14228]
  Terro_2103: tRNA-Leu [K14228]
  Terro_2467: tRNA-Leu [K14228]
  Terro_3373: tRNA-Leu [K14228]
  Terro_3764: tRNA-Leu [K14228]
  Terro_1430: tRNA-Lys [K14229]
  Terro_1751: tRNA-Lys [K14229]
  Terro_0693: tRNA-Met [K14230]
  Terro_1680: tRNA-Met [K14230]
  Terro_3787: tRNA-Met [K14230]
  Terro_3909: tRNA-Phe [K14231]
  Terro_0434: tRNA-Pro [K14232]
  Terro_0457: tRNA-Pro [K14232]
  Terro_0602: tRNA-Pro [K14232]
  Terro_1931: tRNA-Ser [K14233]
  Terro_2066: tRNA-Ser [K14233]
  Terro_2433: tRNA-Ser [K14233]
  Terro_4234: tRNA-Ser [K14233]
  Terro_4282: tRNA-Ser [K14233]
  Terro_0630: tRNA-Thr [K14234]
  Terro_0911: tRNA-Thr [K14234]
  Terro_0914: tRNA-Thr [K14234]
  Terro_0903: tRNA-Trp [K14235]
  Terro_0913: tRNA-Tyr [K14236]
  Terro_1134: tRNA-Val [K14237]
  Terro_1641: tRNA-Val [K14237]
  Terro_4152: tRNA-Val [K14237]
